Pathway: Lysine degradation - Ehrlichia canis
KEGG pathway ecn00310
Organism: Ehrlichia canis (Prokaryotes > Bacteria > Alphaproteobacteria > Ehrlichia)
The steps and any description are KEGG's general ones. This genome's genes are matched to them by orthology.
Class: Metabolism > Amino acid metabolism

Reactions
  [Dihydrolipoyllysine-residue succinyltransferase] S-glutaryldihydrolipoyllysine => Glutaryl-CoA. Glutaryl-CoA + Enzyme N6-(dihydrolipoyl)lysine <=> CoA + [Dihydrolipoyllysine-residue succinyltransferase] S-glutaryldihydrolipoyllysine (R02571, EC 2.3.1.61). Catalysed by 2-oxoglutarate dehydrogenase E2 component (dihydrolipoamide succinyltransferase): Ecaj_0857.
  Enzyme N6-(dihydrolipoyl)lysine => Enzyme N6-(lipoyl)lysine. Enzyme N6-(dihydrolipoyl)lysine + NAD+ <=> Enzyme N6-(lipoyl)lysine + NADH + H+ (R07618, EC 1.8.1.4). Catalysed by dihydrolipoyl dehydrogenase: Ecaj_0138, Ecaj_0521.
